L-rhamnose degradation in Hafnia paralvei

Class: Carbohydrate degradation. Proteins placed by automatic annotation (unreviewed entries).

Sub-pathway: glycerone phosphate from L-rhamnose
Step 1 of 3: L-rhamnose isomerase (EC 5.3.1.14). Genes: rhaA (CJD50_01105, A0A2A2MGK7)
  L-rhamnopyranose = L-rhamnulose [RHEA:23160]
Step 2 of 3: rhamnulokinase (EC 2.7.1.5). Genes: rhaB (CJD50_01110, A0A2A2MG91)
  L-rhamnulose + ATP = L-rhamnulose 1-phosphate + ADP + H(+) [RHEA:20117]
Step 3 of 3: rhamnulose-1-phosphate aldolase (EC 4.1.2.19). Genes: rhaD (CJD50_01100, A0A2A2MG57)
  L-rhamnulose 1-phosphate = (S)-lactaldehyde + dihydroxyacetone phosphate [RHEA:19689]
